# DNA damage response > interstrand crosslink (ICL) repair > repair factor (SNM)

Organism: Populus trichocarpa
Source: MapMan bin assignment (PLAZA 5.0)

Genes assigned to this bin (1):
- LOC7466282 (DNA cross-link repair protein SNM1)

Identifier: 14.8.1
Parent bin: DNA damage response > interstrand crosslink (ICL) repair
